Nucleotide interconversion in Staphylococcus simulans ACS 120 V Sch1
Subsystem of AGORA2 Staphylococcus simulans ACS 120 V Sch1, a genome-scale metabolic model of Staphylococcus simulans ACS 120 V Sch1, version 2.01. It holds 75 reactions and 39 genes.

1. 2,3-Cyclic UMP 3-nucleotidohydrolase, EC 3.1.4.16
   2,3-cyclic UMP(1-) + H2O → 3-UMP(2-) + H+  (cytosol)
   Genes: g.28050.CDS.1774
   MetaNetX MNXR34

2. 2,3-Cyclic CMP 3-nucleotidohydrolase, EC 3.1.4.16
   2,3-Cyclic CMP + H2O → 3-cmp + H+  (cytosol)
   Genes: g.28050.CDS.1774
   MetaNetX MNXR35

3. 2,3-Cyclic AMP 3-nucleotidohydrolase, EC 3.1.4.16
   2,3-Cyclic AMP + H2O → 3-AMP(2-) + H+  (cytosol)
   Genes: g.28050.CDS.1774
   MetaNetX MNXR36

4. 2,3-Cyclic GMP 3-nucleotidohydrolase, EC 3.1.4.16
   2,3-Cyclic GMP + H2O → 3-GMP + H+  (cytosol)
   Genes: g.28050.CDS.1774
   MetaNetX MNXR37

5. deoxycytidine kinase, EC 2.7.1.74
   ATP + Deoxycytidine ⇌ ADP + dCMP + H+  (cytosol)

6. Cytidylate Kinase (dCMP), EC 2.7.4.13, 2.7.4.14, 2.7.4.25
   ATP + dCMP ⇌ ADP + dCDP  (cytosol)
   Genes: g.28050.CDS.1016
   Rhea 25097; KEGG R01665; MetaNetX MNXR97053

7. adenylate kinase (dCTP)
   AMP + dCTP ⇌ ADP + dCDP  (cytosol)
   Genes: 883166.5.53_17.peg

8. Nucleoside-Diphosphate Kinase (ATP:dCDP), EC 2.7.4.6
   ATP + dCDP ⇌ ADP + dCTP  (cytosol)
   Genes: g.28050.CDS.1917
   Rhea 27681; KEGG R02326; MetaNetX MNXR101939

9. Adenylate Kinase, EC 2.7.4.3
   AMP + ATP ⇌ 2 ADP  (cytosol)
   Genes: 883166.5.53_17.peg
   Rhea 12976; KEGG R00127; MetaNetX MNXR95450

10. Adentylate Kinase (GTP), EC 2.7.4.10, 2.7.4.4
   AMP + GTP ⇌ ADP + GDP  (cytosol)
   Genes: 883166.5.53_17.peg
   MetaNetX MNXR95452

11. Adenylate Cyclase, EC 4.6.1.1
   ATP → 3,5-cyclic AMP(1-) + Diphosphate  (cytosol)
   Genes: g.28050.CDS.393 or g.28050.CDS.393
   Rhea 15392; KEGG R00089; MetaNetX MNXR95444

12. ADPribose Diphosphatase, EC 3.6.1.13
   ADPribose + H2O → AMP + 2 H+ + alpha-D-Ribose 5-phosphate  (cytosol)
   Genes: g.28050.CDS.1818
   MetaNetX MNXR95480

13. Adenylyl-Selenate Kinase, EC 2.7.1.25
   Adenylylselenate + ATP → 3-Phosphoadenylylselenate + ADP + H+  (cytosol)
   Genes: 883166.5.peg.836
   MetaNetX MNXR68294

14. 3, 5-Bisphosphate Nucleotidase, EC 3.1.3.7, 3.1.3.97
   H2O + adenosine 3,5-bismonophosphate(4-) → AMP + phosphate  (cytosol)
   Rhea 10043; KEGG R00188; MetaNetX MNXR96321

15. ATPcytidine 5-Phosphotransferase, EC 2.7.1.213, 2.7.1.48
   ATP + Cytidine → ADP + CMP + H+  (cytosol)
   Genes: g.28050.CDS.1560
   Rhea 24677; KEGG R00513; MetaNetX MNXR97041

16. cytidine kinase (GTP), EC 2.7.1.213, 2.7.1.48
   Cytidine + GTP → CMP + GDP + H+  (cytosol)
   Genes: g.28050.CDS.1560
   Rhea 28165; KEGG R00517; MetaNetX MNXR97042

17. Cytidylate Kinase (CMP), EC 2.7.4.14, 2.7.4.25
   ATP + CMP ⇌ ADP + CDP  (cytosol)
   Genes: g.28050.CDS.1016
   Rhea 11603; KEGG R00512; MetaNetX MNXR97047

18. adenylate kinase (CTP)
   AMP + CTP ⇌ ADP + CDP  (cytosol)
   Genes: 883166.5.53_17.peg

19. Nucleoside-Diphosphate Kinase (ATP:CDP), EC 2.7.4.6
   ATP + CDP ⇌ ADP + CTP  (cytosol)
   Genes: g.28050.CDS.1917
   Rhea 25240; KEGG R00570; MetaNetX MNXR101936

20. ribonucleoside-triphosphate reductase (CTP), EC 1.17.4.2
   CTP + Reduced thioredoxin → dCTP + H2O + Oxidized thioredoxin  (cytosol)
   Genes: g.28050.CDS.164
   KEGG R02022; MetaNetX MNXR104076

21. Ribonucleoside-Diphosphate Reductase (CDP), EC 1.17.4.1
   CDP + Reduced thioredoxin → dCDP + H2O + Oxidized thioredoxin  (cytosol)
   Genes: g.28050.CDS.1940 and g.28050.CDS.2317 and g.28050.CDS.2379
   KEGG R02024; MetaNetX MNXR104064

22. Deoxyuridine Kinase (ATP:Deoxyuridine), EC 2.7.1.145, 2.7.1.21
   ATP + Deoxyuridine → ADP + dUMP + H+  (cytosol)
   Genes: g.28050.CDS.2098
   Rhea 28209; KEGG R02099; MetaNetX MNXR97817

23. Thymidylate Synthase, EC 2.1.1.45
   dUMP + 5,10-Methylenetetrahydrofolate → 7,8-Dihydrofolate + dTMP  (cytosol)
   Genes: 883166.5.1418_20.peg
   KEGG R02101; MetaNetX MNXR104889

24. DTMP Kinase, EC 2.7.4.12, 2.7.4.13, 2.7.4.9
   ATP + dTMP → ADP + dTDP  (cytosol)
   Genes: g.28050.CDS.1938
   Rhea 13520; KEGG R02094; MetaNetX MNXR97804

25. adenylate kinase (dTTP)
   AMP + dTTP ⇌ ADP + dTDP  (cytosol)
   Genes: 883166.5.53_17.peg

26. Nucleoside-Diphosphate Kinase (ATP:dTDP), EC 2.7.4.6
   ATP + dTDP ⇌ ADP + dTTP  (cytosol)
   Genes: g.28050.CDS.1917
   Rhea 27685; KEGG R02093; MetaNetX MNXR101937

27. ATP:dUMP Phosphotransferase, EC 3.2.1.18
   ATP + dUMP ⇌ ADP + dUDP  (cytosol)
   Genes: g.28050.CDS.1836 or g.28050.CDS.1585
   MetaNetX MNXR70065

28. adenylate kinase (dUTP)
   AMP + dUTP ⇌ ADP + dUDP  (cytosol)
   Genes: 883166.5.53_17.peg

29. Nucleoside-Diphosphate Kinase (ATP:dUDP), EC 2.7.4.6
   ATP + dUDP ⇌ ADP + dUTP  (cytosol)
   Genes: g.28050.CDS.1917
   Rhea 28585; KEGG R02331; MetaNetX MNXR101938

30. Deoxyuridine Phosphorylase, EC 2.4.2.1, 2.4.2.2, 2.4.2.3, 2.4.2.4
   Deoxyuridine + phosphate ⇌ 2-Deoxy-D-ribose 1-phosphate + uracil  (cytosol)
   Genes: g.28050.CDS.2378 or g.28050.CDS.58
   Rhea 22827; KEGG R02484; MetaNetX MNXR97818

31. Inosine hydrolase, EC 3.2.2.8
   H2O + Inosine → Hypoxanthine + D-ribose  (cytosol)
   Genes: g.28050.CDS.1827 or g.28050.CDS.589
   MetaNetX MNXR69281

32. Nucleoside-Diphosphate Kinase (ATP:GDP), EC 2.7.4.6
   ATP + GDP ⇌ ADP + GTP  (cytosol)
   Genes: g.28050.CDS.1917
   Rhea 27689; KEGG R00330; MetaNetX MNXR96119

33. Nucleoside-Diphosphate Kinase (ATP:UDP), EC 2.7.4.6
   ATP + UDP ⇌ ADP + UTP  (cytosol)
   Genes: 883166.5.1448_16.peg
   Rhea 25101; KEGG R00156; MetaNetX MNXR101935

34. CTP Synthase (NH3), EC 6.3.4.2
   ATP + Ammonium + UTP → ADP + CTP + 2 H+ + phosphate  (cytosol)
   Genes: g.28050.CDS.2377 or g.28050.CDS.2120
   Rhea 16600; KEGG R00571; MetaNetX MNXR96944

35. UTPcytidine 5-phosphotransferase, EC 2.7.1.48
   Cytidine + UTP → CMP + H+ + UDP  (cytosol)
   Genes: g.28050.CDS.1560
   MetaNetX MNXR73672

36. ribonucleoside-triphosphate reductase (UTP), EC 1.17.4.2
   Reduced thioredoxin + UTP → dUTP + H2O + Oxidized thioredoxin  (cytosol)
   Genes: g.28050.CDS.164
   KEGG R02023; MetaNetX MNXR104079

37. Uridine triphosphate:AMP phosphotransferase, EC 2.7.4.10
   AMP + UTP ⇌ ADP + UDP  (cytosol)
   Genes: 883166.5.53_17.peg
   MetaNetX MNXR73615

38. 5-Nucleotidase (AMP), EC 3.1.3.5
   AMP + H2O → Adenosine + phosphate  (cytosol)
   Genes: g.28050.CDS.224
   Rhea 29378; KEGG R00183; MetaNetX MNXR102037

39. Adenosine Kinase, EC 2.7.1.20, 2.7.1.74
   Adenosine + ATP → ADP + AMP + H+  (cytosol)
   Genes: g.28050.CDS.1520
   Rhea 20827; KEGG R00185; MetaNetX MNXR95456

40. Purine-Nucleoside Phosphorylase (Adenosine), EC 2.4.2.1
   Adenosine + phosphate ⇌ Adenine + alpha-D-Ribose 1-phosphate  (cytosol)
   Genes: g.28050.CDS.2378
   Rhea 27645; KEGG R01561; MetaNetX MNXR103343

41. Purine-Nucleoside Phosphorylase (Xanthosine), EC 2.4.2.-, 2.4.2.1
   phosphate + xanthosine ⇌ alpha-D-Ribose 1-phosphate + Xanthine  (cytosol)
   Genes: g.28050.CDS.2378
   Rhea 27641; KEGG R02297; MetaNetX MNXR103349

42. Ribonucleoside-Diphosphate Reductase (ADP), EC 1.17.4.1
   ADP + Reduced thioredoxin → dADP + H2O + Oxidized thioredoxin  (cytosol)
   Genes: g.28050.CDS.2379 and g.28050.CDS.2317 and g.28050.CDS.1940
   KEGG R02017; MetaNetX MNXR104060

43. adenylate kinase (dATP)
   AMP + dATP ⇌ ADP + dADP  (cytosol)
   Genes: 883166.5.53_17.peg

44. guanylate kinase (GMPdATP), EC 2.7.4.8
   dATP + GMP ⇌ dADP + GDP  (cytosol)
   Genes: g.28050.CDS.1585
   MetaNetX MNXR69139

45. Nucleoside-Diphosphate Kinase (ATP:dADP), EC 2.7.4.6
   ATP + dADP ⇌ ADP + dATP  (cytosol)
   Genes: g.28050.CDS.1917
   Rhea 27677; KEGG R01137; MetaNetX MNXR101940

46. ATP:AMP Phosphotransferase Ec:2.7.4.11
   ATP + dAMP(2-) ⇌ ADP + dADP  (cytosol)
   Genes: g.28050.CDS.865
   MetaNetX MNXR68634

47. Ribonucleoside-Diphosphate Reductase (GDP), EC 1.17.4.1
   GDP + Reduced thioredoxin → dGDP + H2O + Oxidized thioredoxin  (cytosol)
   Genes: g.28050.CDS.1940 and g.28050.CDS.2379 and g.28050.CDS.2317
   KEGG R02019; MetaNetX MNXR104062

48. adenylate kinase (dGTP)
   AMP + dGTP ⇌ ADP + dGDP  (cytosol)
   Genes: 883166.5.53_17.peg

49. Deoxyguanylate Kinase (dGMP:ATP), EC 2.7.4.12, 2.7.4.13, 2.7.4.8
   ATP + dGMP ⇌ ADP + dGDP  (cytosol)
   Genes: g.28050.CDS.1585 or g.28050.CDS.1585
   Rhea 12700; KEGG R02090; MetaNetX MNXR97320

50. Nucleoside-Diphosphate Kinase (ATP:dGDP), EC 2.7.4.6
   ATP + dGDP ⇌ ADP + dGTP  (cytosol)
   Genes: g.28050.CDS.1917
   Rhea 27693; KEGG R01857; MetaNetX MNXR96118

51. Nucleoside triphosphate tripolyhydrolase, EC 3.1.5.1
   dGTP + H2O → Deoxyguanosine + triphosphate(5-)  (cytosol)
   Genes: g.28050.CDS.1722
   MetaNetX MNXR69563

52. ATP:Deoxyguanosine 5-Phosphotransferase, EC 2.7.1.113
   ATP + Deoxyguanosine → ADP + dGMP + H+  (cytosol)
   Genes: ((g.28050.CDS.1700 or g.28050.CDS.1919) and (g.28050.CDS.1919 or g.28050.CDS.1700)) or (g.28050.CDS.1919 or g.28050.CDS.1700)
   MetaNetX MNXR1527

53. 5-Nucleotidase (dGMP), EC 3.1.3.5, 3.1.3.89
   dGMP + H2O → Deoxyguanosine + phosphate  (cytosol)
   Genes: g.28050.CDS.224
   Rhea 29382; KEGG R01968; MetaNetX MNXR102038

54. adenylate kinase (Inorganic triphosphate), EC 2.7.4.3
   AMP + triphosphate(5-) ⇌ ADP + Diphosphate  (cytosol)
   Genes: g.28050.CDS.865
   MetaNetX MNXR480

55. Ribonucleoside-Diphosphate Reductase (UDP), EC 1.17.4.1
   Reduced thioredoxin + UDP → dUDP + H2O + Oxidized thioredoxin  (cytosol)
   Genes: g.28050.CDS.1940 and g.28050.CDS.2317 and g.28050.CDS.2379
   KEGG R02018; MetaNetX MNXR104066

56. ribonucleoside-triphosphate reductase (ATP), EC 1.17.4.2
   ATP + Reduced thioredoxin → dATP + H2O + Oxidized thioredoxin  (cytosol)
   Genes: g.28050.CDS.164
   KEGG R02014; MetaNetX MNXR104070

57. ribonucleoside-triphosphate reductase (GTP), EC 1.17.4.2
   GTP + Reduced thioredoxin → dGTP + H2O + Oxidized thioredoxin  (cytosol)
   Genes: g.28050.CDS.164
   KEGG R02020; MetaNetX MNXR104073

58. Sulfate Adenylyltransferase, EC 2.7.7.4
   ATP + H+ + sulfate → 5-adenylyl sulfate(2-) + Diphosphate  (cytosol)
   Genes: 883166.5.416_4.peg or 883166.5.418_13.peg
   KEGG R00529; MetaNetX MNXR104240

59. Adenylyl-Sulfate Kinase, EC 2.7.1.25
   5-adenylyl sulfate(2-) + ATP → ADP + H+ + Phosphoadenosine phosphosulfate  (cytosol)
   Genes: 883166.5.836.peg
   Rhea 24155; KEGG R00509; MetaNetX MNXR95159

60. Thymidine Kinase (ATP:Thymidine), EC 2.7.1.145, 2.7.1.21
   ATP + Thymidine → ADP + dTMP + H+  (cytosol)
   Genes: g.28050.CDS.2098
   KEGG R01567; MetaNetX MNXR104885

61. UMP Kinase, EC 2.7.4.14, 2.7.4.22, 2.7.4.4
   ATP + UMP ⇌ ADP + UDP  (cytosol)
   Genes: 883166.5.peg.1177
   KEGG R00158; MetaNetX MNXR105118

62. Adenylosuccinate Synthase, EC 6.3.4.4
   L-aspartate + GTP + IMP → N6-(1,2-Dicarboxyethyl)-AMP + GDP + 2 H+ + phosphate  (cytosol)
   Genes: 883166.5.762.peg
   Rhea 15756; KEGG R01135; MetaNetX MNXR95495

63. ITPcytidine 5-phosphotransferase, EC 2.7.4.14
   Cytidine + ITP(3-) → CMP + H+ + IDP(3-)  (cytosol)
   Genes: g.28050.CDS.1016
   MetaNetX MNXR73711

64. Nucleoside-Diphosphate Kinase (ATP:IDP), EC 2.7.4.6
   ATP + IDP(3-) ⇌ ADP + ITP(3-)  (cytosol)
   Genes: g.28050.CDS.1917
   Rhea 30350; KEGG R00722; MetaNetX MNXR101941

65. Deoxyadenosine Kinase, EC 2.7.1.145, 2.7.1.74, 2.7.1.76
   ATP + 2-deoxyadenosine → ADP + dAMP(2-) + H+  (cytosol)
   Genes: (g.28050.CDS.1700 or g.28050.CDS.1919) and (g.28050.CDS.1919 or g.28050.CDS.1700)
   Rhea 23455; KEGG R02089; MetaNetX MNXR97079

66. 5-Nucleotidase (dAMP), EC 3.1.3.5, 3.1.3.89
   dAMP(2-) + H2O → 2-deoxyadenosine + phosphate  (cytosol)
   Genes: g.28050.CDS.224
   Rhea 29374; KEGG R02088; MetaNetX MNXR102036

67. Guanylate Kinase (GMP:ATP), EC 2.7.4.8
   ATP + GMP ⇌ ADP + GDP  (cytosol)
   Genes: g.28050.CDS.1585 or g.28050.CDS.1585
   Rhea 20783; KEGG R00332; MetaNetX MNXR100144

68. GMP Reductase, EC 1.7.1.7
   GMP + 2 H+ + NADPH → IMP + NADP+ + Ammonium  (cytosol)
   Genes: 883166.5.1318.peg
   Rhea 17188; KEGG R01134; MetaNetX MNXR100382

69. IMP Dehydrogenase, EC 1.1.1.205
   H2O + IMP + NAD+ → H+ + NADH + Xanthosine 5-phosphate  (cytosol)
   Genes: 883166.5.823_19.peg
   Rhea 11711; KEGG R01130; MetaNetX MNXR100830

70. GMP Synthase, EC 6.3.5.2
   ATP + L-glutamine + H2O + Xanthosine 5-phosphate → AMP + L-glutamate + GMP + 2 H+ + Diphosphate  (cytosol)
   Genes: 883166.5.822_17.peg
   Rhea 11683; KEGG R01231; MetaNetX MNXR100384

71. 5-Nucleotidase (GMP), EC 3.1.3.5
   GMP + H2O → Guanosine + phosphate  (cytosol)
   Genes: g.28050.CDS.224
   Rhea 27717; KEGG R01227; MetaNetX MNXR100381

72. Guanosine ribohydrolase, EC 3.2.2.1
   Guanosine + H2O → Guanine + D-ribose  (cytosol)
   Genes: g.28050.CDS.589 or g.28050.CDS.1827
   MetaNetX MNXR69180

73. Guanosine Aminohydrolase, EC 3.5.4.15
   Guanosine + H2O + H+ ⇌ Ammonium + xanthosine  (cytosol)
   Genes: g.28050.CDS.779
   KEGG R02145; MetaNetX MNXR105466

74. Xanthosine hydrolase, EC 3.2.2.8
   H2O + xanthosine → D-ribose + Xanthine  (cytosol)
   Genes: g.28050.CDS.1827 or g.28050.CDS.589
   MetaNetX MNXR70077

75. 5-Nucleotidase (XMP), EC 3.1.3.5
   H2O + Xanthosine 5-phosphate → phosphate + xanthosine  (cytosol)
   Genes: g.28050.CDS.224
   Rhea 28533; KEGG R02719; MetaNetX MNXR102029

Genes: g.28050.CDS.1774, 883166.5.53_17.peg, g.28050.CDS.865, g.28050.CDS.393, g.28050.CDS.1520, g.28050.CDS.1818, 883166.5.peg.836, 883166.5.836.peg, 883166.5.762.peg, g.28050.CDS.2377, g.28050.CDS.2120, g.28050.CDS.1560, g.28050.CDS.1016, g.28050.CDS.1700, g.28050.CDS.1919, g.28050.CDS.1585, g.28050.CDS.1938, g.28050.CDS.2098, g.28050.CDS.2378, g.28050.CDS.58, 883166.5.1318.peg, 883166.5.822_17.peg, g.28050.CDS.589, g.28050.CDS.1827, 883166.5.823_19.peg, g.28050.CDS.1917, 883166.5.1448_16.peg, g.28050.CDS.224, g.28050.CDS.1722, g.28050.CDS.2379, g.28050.CDS.2317, g.28050.CDS.1940, g.28050.CDS.164, 883166.5.416_4.peg, 883166.5.418_13.peg, 883166.5.1418_20.peg, 883166.5.peg.1177, g.28050.CDS.1836, g.28050.CDS.779